FAD biosynthesis in Enterococcus ureasiticus

Class: Cofactor biosynthesis. Proteins placed by automatic annotation (unreviewed entries).

Sub-pathway: FAD from FMN
Step 1 of 1: FAD synthase (EC 2.7.7.2); riboflavin kinase (EC 2.7.1.26). Genes: BCR21_02575 (A0A1E5GMR5)
  FMN + ATP + H(+) = FAD + diphosphate [RHEA:17237]
  riboflavin + ATP = FMN + ADP + H(+) [RHEA:14357]
